IMP biosynthesis via de novo pathway in Bifidobacterium boum

Class: Purine metabolism. Proteins placed by automatic annotation (unreviewed entries).

Sub-pathway: IMP from 5-formamido-1-(5-phospho-D-ribosyl)imidazole-4-carboxamide
Step 1 of 1: IMP cyclohydrolase (EC 3.5.4.10); phosphoribosylaminoimidazolecarboxamide formyltransferase (EC 2.1.2.3). Genes: purH (BBOU_0057, A0A086ZRP4)
  IMP + H2O = 5-formamido-1-(5-phospho-D-ribosyl)imidazole-4-carboxamide [RHEA:18445]
  (6R)-10-formyltetrahydrofolate + 5-amino-1-(5-phospho-beta-D-ribosyl)imidazole-4-carboxamide = 5-formamido-1-(5-phospho-D-ribosyl)imidazole-4-carboxamide + (6S)-5,6,7,8-tetrahydrofolate [RHEA:22192]

Sub-pathway: N(1)-(5-phospho-D-ribosyl)glycinamide from 5-phospho-alpha-D-ribose 1-diphosphate
Step 1 of 2: amidophosphoribosyltransferase (EC 2.4.2.14). Genes: purF (BBOU_1291, A0A086ZI55)
  5-phospho-beta-D-ribosylamine + L-glutamate + diphosphate = 5-phospho-alpha-D-ribose 1-diphosphate + L-glutamine + H2O [RHEA:14905]
Step 2 of 2: phosphoribosylamine--glycine ligase (EC 6.3.4.13). Genes: purD (BBOU_1293, A0A086ZI57)
  5-phospho-beta-D-ribosylamine + glycine + ATP = N(1)-(5-phospho-beta-D-ribosyl)glycinamide + ADP + phosphate + H(+) [RHEA:17453]

Sub-pathway: N(2)-formyl-N(1)-(5-phospho-D-ribosyl)glycinamide from N(1)-(5-phospho-D-ribosyl)glycinamide (formate route)
Step 1 of 1: phosphoribosylglycinamide formyltransferase 2 (EC 6.3.1.21). Genes: purT (BBOU_1284, A0A086ZI48)
  N(1)-(5-phospho-beta-D-ribosyl)glycinamide + formate + ATP = N(2)-formyl-N(1)-(5-phospho-beta-D-ribosyl)glycinamide + ADP + phosphate + H(+) [RHEA:24829]

Sub-pathway: 5-amino-1-(5-phospho-D-ribosyl)imidazole from N(2)-formyl-N(1)-(5-phospho-D-ribosyl)glycinamide
Step 2 of 2: phosphoribosylformylglycinamidine cyclo-ligase (EC 6.3.3.1). Genes: purM (BBOU_1292, A0A086ZI56)
  2-formamido-N(1)-(5-O-phospho-beta-D-ribosyl)acetamidine + ATP = 5-amino-1-(5-phospho-beta-D-ribosyl)imidazole + ADP + phosphate + H(+) [RHEA:23032]

Sub-pathway: 5-amino-1-(5-phospho-D-ribosyl)imidazole-4-carboxylate from 5-amino-1-(5-phospho-D-ribosyl)imidazole (N5-CAIR route)
Step 1 of 2: 5-(carboxyamino)imidazole ribonucleotide synthase (EC 6.3.4.18). Genes: purK (BBOU_1299, A0A086ZI63)
  5-amino-1-(5-phospho-beta-D-ribosyl)imidazole + hydrogencarbonate + ATP = 5-carboxyamino-1-(5-phospho-D-ribosyl)imidazole + ADP + phosphate + 2 H(+) [RHEA:19317]
Step 2 of 2: 5-(carboxyamino)imidazole ribonucleotide mutase (EC 5.4.99.18). Genes: purE (BBOU_1300, A0A086ZI64)
  5-carboxyamino-1-(5-phospho-D-ribosyl)imidazole + H(+) = 5-amino-1-(5-phospho-D-ribosyl)imidazole-4-carboxylate [RHEA:13193]

Sub-pathway: 5-amino-1-(5-phospho-D-ribosyl)imidazole-4-carboxamide from 5-amino-1-(5-phospho-D-ribosyl)imidazole-4-carboxylate
Step 1 of 2: phosphoribosylaminoimidazolesuccinocarboxamide synthase (EC 6.3.2.6). Genes: purC (BBOU_1285, A0A086ZI49)
  5-amino-1-(5-phospho-D-ribosyl)imidazole-4-carboxylate + L-aspartate + ATP = (2S)-2-[5-amino-1-(5-phospho-beta-D-ribosyl)imidazole-4-carboxamido]succinate + ADP + phosphate + 2 H(+) [RHEA:22628]
